Acarbose and validamycin biosynthesis - Pediococcus parvulus
KEGG pathway ppau00525
Organism: Pediococcus parvulus (Prokaryotes > Bacteria > Bacilli > Pediococcus)
Derived from the reference map by orthology, which does not show that the pathway is active here.
Only part of this genome's gene assignments is listed here.
Class: Metabolism > Biosynthesis of other secondary metabolites

Reactions
dTDP-glucose => dTDP-4-oxo-6-deoxy-D-glucose. dTDP-glucose <=> dTDP-4-oxo-6-deoxy-D-glucose + H2O (R06513, EC 4.2.1.46). Catalysed by dTDP-glucose 4,6-dehydratase: rfbB (ABUE38_03805).
